One subsystem of EMBL GEMs Streptomyces griseoaurantiacus M045, a genome-scale metabolic model of Streptomyces griseoaurantiacus M045: 10 reactions and 4 genes.
The model file names no subsystems; reactions are grouped by the subsystem or pathway that their identifiers have in BiGG, VMH, KEGG or MetaCyc, so a group may be only a fragment of its pathway.

1. FASm220
   3 H+ + (S)-Methylmalonyl-CoA + 2 NADPH + Arachidic acid → CO2 + CoA + H2O + 2 NADP+ + Methyl behenic acid  (cytosol)
   Genes: WP_006143267.1

2. FASm240
   3 H+ + (S)-Methylmalonyl-CoA + 2 NADPH + Methyl behenic acid → CO2 + CoA + H2O + 2 NADP+ + Dimethyl lignoceric acid  (cytosol)
   Genes: WP_006143267.1

3. FASm260
   3 H+ + (S)-Methylmalonyl-CoA + 2 NADPH + Dimethyl lignoceric acid → CO2 + CoA + H2O + 2 NADP+ + Tri-methyl hexacosanoate  (cytosol)
   Genes: WP_006143267.1

4. FASm280
   3 H+ + (S)-Methylmalonyl-CoA + 2 NADPH + Tri-methyl hexacosanoate → CO2 + CoA + H2O + 2 NADP+ + Tetra-methyl octacosanoate  (cytosol)
   Genes: WP_006143267.1

5. PDIMAS
   2 H+ + 2 Tetra-methyl octacosanoate + Phthiocerol A → 2 H2O + Phthiocerol dimycocerosate A (Mtb)  (cytosol)

6. GGLUCT2
   5 L Glutamyl L alanine → L-Alanine + 5-Oxoproline  (cytosol)

7. PREPTHS
   14 H+ + 2 Malonyl-CoA + 2 (S)-Methylmalonyl-CoA + 10 NADPH + Eicosanoyl-ACP (n-C20:0) → 2 CO2 + 4 CoA + 5 H2O + 10 NADP+ + Phthiocerol precursor bound ACP  (cytosol)
   Genes: WP_006136966.1 and WP_006142411.1 and WP_006143267.1

8. PREPHACPH
   H2O + Phthiocerol precursor bound ACP → Acyl carrier protein + H+ + Phthiocerol precursor  (cytosol)
   Genes: WP_006142412.1

9. PHTHDLS
   H+ + Phthiocerol precursor → CO2 + Phthiodolone  (cytosol)

10. PHTHS
   S-Adenosyl-L-methionine + NADPH + Phthiodolone → S-Adenosyl-L-homocysteine + NADP+ + Phthiocerol A  (cytosol)

Subsystem: Membrane Metabolism